A KEGG organism pathway
Organism: Aquicella siphonis (Prokaryotes > Bacteria > other Gammaproteobacteria > Aquicella)
Genes are placed on KEGG's reference pathway by orthology. The organism may not use every step.

[Genes]
mfd (AQUSIP_13920): Transcription-repair-coupling factor [K03723; EC 5.6.2.4]
uvrA (AQUSIP_19090): UvrABC system protein A [K03701]
uvrB (AQUSIP_13810): UvrABC system protein B [K03702]
uvrC (AQUSIP_11700): UvrABC system protein C [K03703]
uvrD (AQUSIP_00680): DNA helicase II [K03657; EC 5.6.2.4]
polA (AQUSIP_22250): DNA polymerase I [K02335; EC 2.7.7.7]
ligA (AQUSIP_12040): DNA ligase [K01972; EC 6.5.1.2]

Name of this pathway: Nucleotide excision repair - Aquicella siphonis
KEGG pathway asip03420
Class: Genetic Information Processing > Replication and repair
